Trehalose biosynthesis in Qipengyuania flava

Class: Glycan biosynthesis. Proteins placed by automatic annotation (unreviewed entries).

Member: trehalose-phosphatase (EC 3.1.3.12). Genes: otsB (EKJ_21990, A0A3T1CK70)
  alpha,alpha-trehalose 6-phosphate + H2O = alpha,alpha-trehalose + phosphate [RHEA:23420]
